D-alanine biosynthesis in Sphingobacterium nematocida

Class: Amino-acid biosynthesis. Proteins placed by automatic annotation (unreviewed entries).

Sub-pathway: D-alanine from L-alanine
Step 1 of 1: alanine racemase (EC 5.1.1.1). Genes: SAMN05660841_01064 (A0A1T5C2Y6)
  L-alanine = D-alanine [RHEA:20249]
